L-fucose degradation in Aeribacillus pallidus

Class: Carbohydrate degradation. Proteins placed by automatic annotation (unreviewed entries).

Sub-pathway: L-lactaldehyde and glycerone phosphate from L-fucose
Step 1 of 3: L-fucose isomerase (EC 5.3.1.25). Genes: dai (C0SSE7)
  L-fucose = L-fuculose [RHEA:17233]

Not placed at a step:
Other members. Genes: fucI (AZI98_15935, A0A165WMK2)
